Organism: Punica granatum
Source: MapMan bin assignment (PLAZA 5.0)

Genes assigned to this bin (1):
- PGR083G0408

MapMan bin: Secondary metabolism > terpenoids > carotenoid biosynthesis > carotenes > zeta-carotene desaturase (ZDS)
Identifier: 9.1.6.1.4
Parent bin: Secondary metabolism > terpenoids > carotenoid biosynthesis > carotenes
